Pantothenate/CoA biosynthesis in Nitrosomonas europaea ATCC 19718

Genome GCF_000009145.1 (Betaproteobacteria); 5 of 13 orthologous groups present.

- PanB, Ketopantoate hydroxymethyltransferase (COG0413; EC 2.1.2.11): ALW85_RS00410 (WP_011110724.1, 269 aa)
  (6R)-5,10-methylene-5,6,7,8-tetrahydrofolate + 3-methyl-2-oxobutanoate + H2O = 2-dehydropantoate + (6S)-5,6,7,8-tetrahydrofolate
- PanC, Pantothenate synthetase (pantoate--beta-alanine ligase, AMP-forming) (COG0414; EC 6.3.2.1): ALW85_RS00415 (WP_011110725.1, 277 aa)
  (R)-pantoate + beta-alanine + ATP = (R)-pantothenate + AMP + diphosphate + H(+)
- CoaBC, Phosphopantothenoylcysteine synthetase (COG0452; EC 4.1.1.36;EC 6.3.2.5): ALW85_RS07655 (WP_011112031.1, 409 aa)
  N-[(R)-4-phosphopantothenoyl]-L-cysteine + H(+) = (R)-4'-phosphopantetheine + CO2; (R)-4'-phosphopantothenate + L-cysteine + CTP = N-[(R)-4-phosphopantothenoyl]-L-cysteine + CMP + diphosphate + H(+)
- CoaD, Phosphopantetheine adenylyltransferase (COG0669; EC 2.7.7.3): ALW85_RS05055 (WP_011111577.1, 159 aa)
  (R)-4'-phosphopantetheine + ATP + H(+) = 3'-dephospho-CoA + diphosphate
- CoaE, Dephospho-CoA kinase (COG0237; EC 2.7.1.24): ALW85_RS03145 (WP_011111224.1, 203 aa)
  3'-dephospho-CoA + ATP = ADP + CoA + H(+)
Not found in this genome: PanE (COG1893), PanD (COG0853), GadA (COG0076), aPPS (COG1701), CoaA (COG1072), PanK (COG5146), PoK (COG1829), CAB4 (COG1019)
